DTTP biosynthesis in Nocardioides perillae

Class: Pyrimidine metabolism. Proteins placed by automatic annotation (unreviewed entries).

Member: thymidylate synthase (EC 2.1.1.45). Genes: thyA (BJ989_001959, A0A7Y9RX93)
  dUMP + (6R)-5,10-methylene-5,6,7,8-tetrahydrofolate = 7,8-dihydrofolate + dTMP [RHEA:12104]
